Gtf3c2
Organism: Rattus norvegicus (translated from human by orthology)
Identifier: A0A8I6A405

Regulation collected from pathway and interaction resources:
- Signalling regulators without a cited paper, each acts on Gtf3c2: A6J4J4 [SPIKE]
- Nfic induces transcription of Gtf3c2 [RegNetwork, TRED, TRRUST, DoRothEA confidence A; PMID 11118217]
- Binding partners, no direction known: Gtf3c1 [HINT, IntAct; PMID 17409385, 20543138, 33961781, 37418517]; Gtf3c4 [HINT, HPRD; PMID 10523658, 33961781, 37418517]; Rb1 [HPRD, MPPI, SPIKE; PMID 9169441, 16189514]